Organism: Ignavibacteriales bacterium, genome GCA_015709675.1 (Other_Bacteria); 1 of 1 orthologous groups of one pathway present.

- Eda, 2-keto-3-deoxy-6-phosphogluconate aldolase (COG0800; EC 4.1.2.14): HRU80_08005 (QOJ28828.1, 218 aa)

Pathway or system: Entner-Doudoroff pathway.
